Organism: Reinekea thalattae. Proteins placed by automatic annotation (unreviewed entries).

Sub-pathway: ppGpp from GDP
Step 1 of 1: guanosine-3',5'-bis(diphosphate) 3'-diphosphatase (EC 3.1.7.2). Genes: FME95_09870 (A0A5C8ZAN0)
  guanosine 3',5'-bis(diphosphate) + H2O = GDP + diphosphate + H(+) [RHEA:14253]

Pathway: ppGpp biosynthesis (purine metabolism) in Reinekea thalattae.
